Proteasome - Hevea brasiliensis (rubber tree)
KEGG pathway hbr03050
Organism: Hevea brasiliensis (rubber tree) (Eukaryotes > Plants > Eudicots > Spurge family)
Genes are placed on KEGG's reference pathway by orthology. The organism may not use every step.
Class: Genetic Information Processing > Folding, sorting and degradation

The proteasome is a protein-destroying apparatus involved in many essential cellular functions, such as regulation of cell cycle, cell differentiation, signal transduction pathways, antigen processing for appropriate immune responses, stress signaling, inflammatory responses, and apoptosis. It is capable of degrading a variety of cellular proteins in a rapid and timely fashion and most substrate proteins are modified by ubiquitin before their degradation by the proteasome. The proteasome is a large protein complex consisting of a proteolytic core called the 20S particle and ancillary factors that regulate its activity in various ways. The most common form is the 26S proteasome containing one 20S core particle and two 19S regulatory particles that enable the proteasome to degrade ubiquitinated proteins by an ATP-dependent mechanism. Another form is the immunoproteasome containing two 11S regulatory particles, PA28 alpha and PA28 beta, which are induced by interferon gamma under the conditions of intensified immune response. Other regulatory particles include PA28 gamma and PA200. Although PA28 gamma also belongs to a family of activators of the 20S proteasome, it is localized within the nucleus and forms a homoheptamer. PA28 gamma has been implicated in the regulation of cell cycle progression and apoptosis. PA200 has been identified as a large nuclear protein that stimulates proteasomal hydrolysis of peptides.

## Genes
- 110645886: probable 26S proteasome non-ATPase regulatory subunit 3 [K03033]
- 110645892: probable 26S proteasome non-ATPase regulatory subunit 3 [K03033]
- 110664427: probable 26S proteasome non-ATPase regulatory subunit 3 [K03033]
- 110658651: 26S proteasome non-ATPase regulatory subunit 9 [K06693]
- 110654664: 26S proteasome non-ATPase regulatory subunit 12 homolog A [K03035]
- 110636410: 26S proteasome non-ATPase regulatory subunit 12 homolog A-like [K03035]
- 110650931: 26S proteasome non-ATPase regulatory subunit 11 homolog [K03036]
- 110650932: 26S proteasome non-ATPase regulatory subunit 11 homolog [K03036]
- 110673892: 26S proteasome non-ATPase regulatory subunit 11 homolog [K03036]
- 110665291: 26S proteasome non-ATPase regulatory subunit 6 homolog [K03037]
- 110634044: 26S proteasome non-ATPase regulatory subunit 6 homolog [K03037]
- 110648445: 26S proteasome non-ATPase regulatory subunit 7 homolog A-like [K03038]
- 110661379: 26S proteasome non-ATPase regulatory subunit 7 homolog A-like [K03038]
- 110640962: 26S proteasome non-ATPase regulatory subunit 7 homolog A [K03038]
- 110666735: 26S proteasome non-ATPase regulatory subunit 13 homolog A-like [K03039]
- 110661370: 26S proteasome non-ATPase regulatory subunit 13 homolog A [K03039]
- 110654695: 26S proteasome non-ATPase regulatory subunit 14 homolog [K03030]
- 110664344: 26S proteasome non-ATPase regulatory subunit 14 homolog isoform X1 [K03030]
- 110658662: 26S proteasome non-ATPase regulatory subunit 8 homolog A-like isoform X1 [K03031]
- 110643861: 26S proteasome non-ATPase regulatory subunit 8 homolog A-like isoform X1 [K03031]
- 110660464: uncharacterized protein LOC110660464 isoform X1 [K10881]
- 110657079: protein DELETION OF SUV3 SUPPRESSOR 1(I)-like [K10881]
- 110662326: 26S proteasome non-ATPase regulatory subunit 4 homolog [K03029]
- 110645058: 26S proteasome non-ATPase regulatory subunit 4 homolog isoform X1 [K03029]
- 110653342: 26S proteasome non-ATPase regulatory subunit 4 homolog [K03029]
- 110649844: 26S proteasome non-ATPase regulatory subunit 2 homolog A [K03028]
- 110665433: LOW QUALITY PROTEIN: 26S proteasome non-ATPase regulatory subunit 2 homolog A-like [K03028]
- 110665859: 26S proteasome non-ATPase regulatory subunit 1 homolog A-like isoform X1 [K03032]
- 110636193: 26S proteasome non-ATPase regulatory subunit 1 homolog A-like [K03032]
- 110663876: 26S proteasome regulatory subunit RPN13 [K06691]
- 110645409: 26S proteasome regulatory subunit 7A-like isoform X1 [K03061]
- 110634014: 26S proteasome regulatory subunit 7-like isoform X1 [K03061]
- 110634667: 26S proteasome regulatory subunit 7A [K03061]
- 110636540: 26S proteasome regulatory subunit 7-like [K03061]
- 110637737: 26S proteasome regulatory subunit 4 homolog A [K03062]
- 110653970: 26S proteasome regulatory subunit 8 homolog A-like [K03066]
- 110638295: 26S proteasome regulatory subunit 8 homolog A-like isoform X1 [K03066]
- 110639553: 26S proteasome regulatory subunit 8 homolog A [K03066]
- 110649257: 26S proteasome regulatory subunit S10B homolog B [K03064]
- 110632539: 26S proteasome regulatory subunit S10B homolog B-like [K03064]
- 110654635: 26S proteasome regulatory subunit 6A homolog A [K03065]
- 110639285: 26S proteasome regulatory subunit 6A homolog [K03065]
- 110654446: 26S proteasome regulatory subunit 6B homolog [K03063]
- 110667666: 26S proteasome regulatory subunit 6B homolog [K03063]
- 110665772: proteasome activator subunit 4 [K06699]
- 110673029: proteasome subunit alpha type-6-like [K02730; EC 3.4.25.1]
- 110664644: proteasome subunit alpha type-6 [K02730; EC 3.4.25.1]
- 110639643: proteasome subunit alpha type-6-like isoform X1 [K02730; EC 3.4.25.1]
- 110634289: proteasome subunit alpha type-6-like [K02730; EC 3.4.25.1]
- 110646384: proteasome subunit alpha type-2-A [K02726; EC 3.4.25.1]
- 110643168: proteasome subunit alpha type-2-A-like [K02726; EC 3.4.25.1]
- 110671909: proteasome subunit alpha type-4-like [K02728; EC 3.4.25.1]
- 110637700: proteasome subunit alpha type-4 [K02728; EC 3.4.25.1]
- 110652797: proteasome subunit alpha type-7-like [K02731; EC 3.4.25.1]
- 110652167: proteasome subunit alpha type-7 [K02731; EC 3.4.25.1]
- 110639167: proteasome subunit alpha type-7-like [K02731; EC 3.4.25.1]
- 110634642: proteasome subunit alpha type-5-like [K02729; EC 3.4.25.1]
- 110634615: proteasome subunit alpha type-5 [K02729; EC 3.4.25.1]
- 110655259: proteasome subunit alpha type-1-B-like [K02725; EC 3.4.25.1]
- 110638082: proteasome subunit alpha type-1-B-like [K02725; EC 3.4.25.1]
- 110638108: proteasome subunit alpha type-1-B-like [K02725; EC 3.4.25.1]
- 110662593: proteasome subunit alpha type-3 [K02727; EC 3.4.25.1]
- 110660161: proteasome subunit alpha type-3-like [K02727; EC 3.4.25.1]
- 110657302: proteasome subunit beta type-6 [K02738; EC 3.4.25.1]
- 110653999: proteasome subunit beta type-6-like [K02738; EC 3.4.25.1]
- 110656577: proteasome subunit beta type-7-A-like [K02739; EC 3.4.25.1]
- 110656584: proteasome subunit beta type-7-A [K02739; EC 3.4.25.1]
- 110640632: proteasome subunit beta type-7-B [K02739; EC 3.4.25.1]
- 110648806: proteasome subunit beta type-3-A-like [K02735; EC 3.4.25.1]
- 110655345: proteasome subunit beta type-3-A isoform X1 [K02735; EC 3.4.25.1]
- 110647413: proteasome subunit beta type-2-A [K02734; EC 3.4.25.1]
- 110671087: proteasome subunit beta type-2-A-like [K02734; EC 3.4.25.1]
- 110664942: proteasome subunit beta type-2-A-like [K02734; EC 3.4.25.1]
- 110649387: proteasome subunit beta type-5-like [K02737; EC 3.4.25.1]
- 110640492: proteasome subunit beta type-5 [K02737; EC 3.4.25.1]
- 110634931: proteasome subunit beta type-5-like [K02737; EC 3.4.25.1]
- 110656240: proteasome subunit beta type-1 isoform X1 [K02732; EC 3.4.25.1]
- 110647694: proteasome subunit beta type-1-like [K02732; EC 3.4.25.1]
- 110667358: proteasome subunit beta type-4-like [K02736; EC 3.4.25.1]
- 110635502: proteasome subunit beta type-4-like isoform X1 [K02736; EC 3.4.25.1]
- 110648939: probable proteasome inhibitor [K06700]
- 110656020: cyclin-B1-2-like [K11599]
- 110650746: cyclin-B1-2-like [K11599]
- 110641328: cyclin-B1-2-like [K11599]
